ADP-L-glycero-beta-D-manno-heptose biosynthesis in Escherichia coli O83:H1 str. NRG 857C

Class: Nucleotide-sugar biosynthesis. Proteins placed by automatic annotation (unreviewed entries).

Sub-pathway: ADP-L-glycero-beta-D-manno-heptose from D-glycero-beta-D-manno-heptose 7-phosphate
Step 1 of 4: D-glycero-beta-D-manno-heptose-7-phosphate kinase (EC 2.7.1.167); D-glycero-beta-D-manno-heptose 1-phosphate adenylyltransferase (EC 2.7.7.70). Genes: hldE (NRG857_15200, A0A0H3ELI8)
  D-glycero-beta-D-manno-heptose 7-phosphate + ATP = D-glycero-beta-D-manno-heptose 1,7-bisphosphate + ADP + H(+) [RHEA:27473]
  D-glycero-beta-D-manno-heptose 1-phosphate + ATP + H(+) = ADP-D-glycero-beta-D-manno-heptose + diphosphate [RHEA:27465]
Step 2 of 4: D-glycero-beta-D-manno-heptose 1,7-bisphosphate 7-phosphatase (EC 3.1.3.82). Genes: NRG857_01025 (A0A0H3EFA5)
  D-glycero-beta-D-manno-heptose 1,7-bisphosphate + H2O = D-glycero-beta-D-manno-heptose 1-phosphate + phosphate [RHEA:28518]
Step 4 of 4: ADP-glyceromanno-heptose 6-epimerase (EC 5.1.3.20). Genes: rfaD (NRG857_18000, A0A0H3ER86)
  ADP-D-glycero-beta-D-manno-heptose = ADP-L-glycero-beta-D-manno-heptose [RHEA:17577]
